# F775_10743 targets

Organism: Aegilops tauschii
Source: PlantRegMap
Method: promoter scan with the factor's binding motif, no further support

Genes with the motif in their promoter (150):
F775_04748, EPlATAG00000001946, EPlATAG00000002156, F775_03229, F775_22100, EPlATAG00000002683, F775_06744, F775_28348, EPlATAG00000000106, F775_07224, F775_13979, EPlATAG00000002374, F775_23446, F775_32341, F775_18243, F775_26356, EPlATAG00000001056, F775_18278, F775_14358, F775_44072, F775_29270, F775_05540, F775_08878, F775_32491, F775_30379,
F775_12760, F775_14911, F775_23256, F775_27732, F775_21014, F775_27479, F775_03481, F775_17719, F775_21836, F775_08669, F775_25336, F775_15624, F775_27789, F775_16241, F775_25243, F775_26167, F775_18601, F775_06046, EPlATAG00000000305, F775_23527, F775_13684, F775_19982, F775_20994, F775_14477, F775_05522,
F775_26927, F775_09391, F775_17346, F775_22847, F775_19238, F775_07399, F775_10977, F775_31511, F775_09165, F775_26409, F775_03086, F775_05677, F775_07966, F775_13466, EPlATAG00000002738, EPlATAG00000010056, F775_02638, F775_24691, F775_21004, F775_10706, F775_43128, F775_05033, F775_17576, F775_27657, F775_22769,
F775_13936, F775_06355, F775_17567, F775_03443, EPlATAG00000000543, F775_01698, F775_22765, F775_17187, F775_20368, F775_22155, F775_17546, EPlATAG00000002818, F775_12221, F775_22027, F775_26347, F775_26234, F775_52411, F775_18453, F775_07850, F775_33123, F775_30760, F775_28765, EPlATAG00000003118, F775_18371, F775_01581,
F775_18532, F775_01073, F775_24610, F775_16681, F775_12795, EPlATAG00000001160, EPlATAG00000001390, F775_20610, F775_30867, F775_33110, F775_05713, F775_16889, F775_09457, EPlATAG00000001495, F775_07308, EPlATAG00000002016, F775_28219, F775_11963, F775_33101, F775_14435, F775_09676, F775_30037, F775_15599, F775_05673, F775_14082,
F775_32512, F775_08328, F775_18349, F775_00489, F775_02758, F775_02827, F775_29468, EPlATAG00000002496, F775_25534, F775_32485, F775_25465, F775_09024, F775_22226, F775_09372, F775_43892, F775_33178, F775_43263, F775_17431, EPlATAG00000001539, F775_13208, F775_26920, F775_24266, F775_25401, F775_13467, F775_12953
